Pathway: Sulfur relay system - Weissella sagaensis
KEGG pathway wsa04122
Organism: Weissella sagaensis (Prokaryotes > Bacteria > Bacilli > Weissella)
Projected from a reference pathway through KEGG orthologs, so not all of it need apply to this organism.
Only part of this genome's gene assignments is listed here.
Class: Genetic Information Processing > Folding, sorting and degradation

Ubiquitin and ubiquitin-like proteins (Ubls) are signalling messengers that control many cellular functions, such as cell proliferation, apoptosis, and DNA repair. It is suggested that Ub-protein modification evolved from prokaryotic sulfurtransfer systems. Molybdenum cofactor (Moco) and thiamin are sulfur-containing cofactors whose biosynthesis includes a key sulfur transfer step that uses unique sulfur carrier proteins, MoaD and ThiS. Ubiquitin, MoaD, and ThiS are all structurally related proteins whose C-termini are activated through adenylation by homologous E1-like enzymes. s2T biosynthesis may share similar chemistry with Moco and thiamin synthesis. In Saccharomyces cerevisiae, Urm1 and Uba4 function as part of a ubl protein conjugation system, though they have sequence homology to bacterial sulfur-transfer enzymes and the ability to function in sulfur transfer.

## Interactions and regulation (reference wiring, genes placed by orthology)
- thiS activates thiF.

## Genes
- thiF (AB9G37_07445): sulfur carrier protein ThiS adenylyltransferase [K03148; EC 2.7.7.73]
- thiS (AB9G37_07440): sulfur carrier protein [K03154]
